Pathway: Hormone signaling - Phocoena sinus (vaquita)
KEGG pathway psiu04081
Organism: Phocoena sinus (vaquita) (Eukaryotes > Animals > Mammals > Artiodactyla)
Genes are placed on KEGG's reference pathway by orthology. The organism may not use every step.
Class: Environmental Information Processing > Signaling molecules and interaction

## Interactions and regulation (reference wiring, genes placed by orthology)
* TRH activates TRHR/116739897 [TRHR]/116744776 [TRHR].
* TRHR/116739897 [TRHR]/116744776 [TRHR] activates GNAQ group (GNAQ, GNA11, GNA14, GNA15, GNB1, GNB2, GNB3, GNB4, GNB5, GNG2, GNG3, GNG4, GNG5, GNG7, GNG8, GNG10, GNG11, GNG12, GNG13, GNGT1, GNGT2, 116743126 [GNG5], 116763781 [GNG5], 116744006 [GNG10]).
* GNAQ group activates PLCB1 group (PLCB1, PLCB4, PLCB2, PLCB3).
* NPPA activates NPR1 and NPR3.
* NPR1 activates 3',5'-Cyclic GMP.
* 3',5'-Cyclic GMP activates PRKG1/PRKG2.
* NPR3 activates GNAI3 group (GNAI3, GNAI1, GNAI2, GNB1, GNB2, GNB3, GNB4, GNB5, GNG2, GNG3, GNG4, GNG5, GNG7, GNG8, GNG10, GNG11, GNG12, GNG13, GNGT1, GNGT2, 116744142 [GNAO], 116743126 [GNG5], 116763781 [GNG5], 116744006 [GNG10]).
* GNAI3 group inhibits ADCY1 group (ADCY1, ADCY2, ADCY3, ADCY4, ADCY5, ADCY6, ADCY7, ADCY8, ADCY9).
* ADCY1 group activates 3',5'-Cyclic AMP.
* 3',5'-Cyclic AMP activates PRKACA/PRKACB.
* Urodilatin activates NPR3 and NPR1.
* GHRH activates GHRHR.
* GHRHR activates GNAS group (GNAS, GNB1, GNB2, GNB3, GNB4, GNB5, GNG2, GNG3, GNG4, GNG5, GNG7, GNG8, GNG10, GNG11, GNG12, GNG13, GNGT1, GNGT2, 116740990 [GNAS], 116743126 [GNG5], 116763781 [GNG5], 116744006 [GNG10]).
* GNAS group activates ADCY1 group.
* SST activates SSTR1 group (SSTR1, SSTR2, SSTR3, SSTR4, SSTR5).
* SSTR1 group activates GNAI3 group.
* GNRH1/116740432 [GNRH] activates GNRHR.
* GNRHR activates GNAQ group and GNAS group.
* CRH group (CRH, UCN, UCN3, UCN2) activates CRHR1/CRHR2.
* CRHR1/CRHR2 activates GNAQ group, GNAI3 group and GNAS group.
* NPPC activates NPR2 and NPR3.
* NPR2 activates 3',5'-Cyclic GMP.
* L-Noradrenaline/L-Adrenaline activates ADRA1A/ADRA1B/ADRA1D, ADRA2A/ADRA2B/ADRA2C and ADRB1/ADRB2.
* ADRB1/ADRB2 activates GNAS group and GNAI3 group.
* ADRA2A/ADRA2B/ADRA2C activates GNAI3 group.
* ADRA1A/ADRA1B/ADRA1D activates GNAQ group.
* HCRT activates HCRTR1/HCRTR2.
* HCRTR1/HCRTR2 activates GNAQ group and GNAS group.
* PRLH activates PRLHR.
* PRLHR activates GNAQ group and GNAI3 group.
* AGT activates AGTR1 and AGTR2.
* AGTR2 activates GNAI3 group.
* GNAI3 group activates NOS1.
* AGTR1 activates GNAQ group.
* HAMP inhibits SLC40A1.
* Dopamine activates DRD1/DRD5, DRD2/DRD3/DRD4 and the complex of DRD1 + DRD2.
* DRD2/DRD3/DRD4 activates GNAI3 group.
* DRD1/DRD5 activates GNAS group.
* DRD1 activates GNAQ group.
* DRD1 binds DRD2.
* PMCH activates MCHR1/MCHR2.
* MCHR1/MCHR2 activates GNAQ group and GNAI3 group.
* OXT activates OXTR.
* OXTR activates GNAQ group.
* AVP activates AVPR1A/AVPR1B and AVPR2.
* AVPR2 activates GNAQ group.
* AVPR1A/AVPR1B activates GNAS group.
* IGF1/IGF2 activates IGF1R.
* IGF1R activates IRS1 group (IRS1, IRS2, IRS4, 116740211 [IRS3]).
* IRS1 group activates PIK3CD group (PIK3CD, PIK3CB, PIK3CA, PIK3R1, PIK3R2, 116742613 [PIK3R1_2_3]).
* 116758168 [INS] activates INSR.
* INSR activates IRS1 group.
* GCG activates GCGR.
* GCGR activates GNAS group and GNAQ group.
* PENK/PDYN/PNOC activates OPRD1 group (OPRD1, OPRK1, OPRM1, OPRL1).
* OPRD1 group activates GNAQ group and GNAI3 group.
* TSHB/CGA activates TSHR.
* TSHR activates GNAS group and GNAQ group.
* 116745532 [GH] activates GHR.
* GHR activates JAK2.
* JAK2 activates STAT5B/116745691 [STAT5A].
* beta-Endorphin activates OPRD1 group.
* EPO activates EPOR.
* EPOR activates JAK2.
* CALCR/RAMP2/RAMP3 activates GNAS group.
* GHSR activates GNAS group and GNAQ group.
* FSHB/CGA/116758023 [FSHB] activates FSHR.
* FSHR activates GNAS group.
* 3',5'-Cyclic AMP activates RAPGEF3/RAPGEF4.
* LHB/CGA activates LHCGR.
* LHCGR activates GNAS group and GNAQ group.
* alpha-Melanotropin/beta-Melanotropin/gamma-Melanotropin activates MC2R/MC3R/MC4R.
* MC2R/MC3R/MC4R activates GNAS group, GNAI3 group and GNAQ group.
* Corticotropin activates MC2R/MC3R/MC4R.
* GAST activates CCKBR.
* CCKBR activates GNAQ group and GNA12 group (GNA12, GNA13, GNB1, GNB2, GNB3, GNB4, GNB5, GNG2, GNG3, GNG4, GNG5, GNG7, GNG8, GNG10, GNG11, GNG12, GNG13, GNGT1, GNGT2, 116743126 [GNG5], 116763781 [GNG5], 116744006 [GNG10]).
* GNA12 group activates RHOA.
* GUCA2A/GUCA2B activates GUCY2C.
* GUCY2C activates 3',5'-Cyclic GMP.
* CCK activates CCKAR/CCKBR.
* CCKAR/CCKBR activates GNAQ group and GNA12 group.
* GIP activates GIPR.
* GIPR activates GNAS group.
* PRL activates PRLR.
* PRLR activates JAK2.
* JAK2 activates STAT3/STAT5B/116745691 [STAT5A].
* Triiodothyronine activates THRA/THRB.
* VIP activates VIPR1/VIPR2.
* VIPR1/VIPR2 activates GNAS group, GNAI3 group and GNAQ group.
* Glucagon-like peptide 1 activates GLP1R.
* GLP1R activates GNAS group and GNAQ group.
* 116758013 [CALC] group (116758013 [CALC], 116758166 [CALC], 116758188 [CALC], 116758271 [CALC]) activates CALCR.
* CALCR activates GNAS group, GNAI3 group and GNAQ group.
* Triiodothyronine activates ITGAV/ITGB3.
* ITGAV/ITGB3 activates PLCB1 group and SRC.
* Thyroxine activates ITGAV/ITGB3.
* Calcitonin gene-related peptide 1/Calcitonin gene-related peptide 2 activates CALCR.
* MLN activates MLNR.
* AMH activates AMHR2.
* AMHR2 activates SMAD1/SMAD5/SMAD9.
* AMHR2 binds ACVR1/BMPR1A/BMPR1B.
* SMAD1/SMAD5/SMAD9 activates SMAD4.
* Estradiol-17beta activates ESR1/ESR2 and GPER1.
* GPER1 activates GNAS group.
* ESR1/ESR2 activates SRC.
* SRC activates PIK3CD group.
* PTH activates PTH1R.
* PTH1R activates GNAQ group and GNAS group.
* PTHLH activates PTH1R.
* ADIPOQ activates ADIPOR2/ADIPOR1.
* ADIPOR2/ADIPOR1 activates APPL1.
* APPL1 activates STK11.
* LEP activates LEPR.
* LEPR activates JAK2.
* THPO activates MPL.
* MPL activates JAK2.

## Genes
* PIK3CD (116751286): phosphatidylinositol 4,5-bisphosphate 3-kinase catalytic subunit delta isoform isoform X1 [K00922; EC 2.7.1.153]
* PIK3CB (116752953): phosphatidylinositol 4,5-bisphosphate 3-kinase catalytic subunit beta isoform isoform X1 [K00922; EC 2.7.1.153]
* PIK3CA (116752990): phosphatidylinositol 4,5-bisphosphate 3-kinase catalytic subunit alpha isoform [K00922; EC 2.7.1.153]
* DIO1 (116752684): type I iodothyronine deiodinase isoform X1 [K01562; EC 1.21.99.4]
* 116742613: phosphoinositide-3-kinase regulatory subunit alpha/beta/delta [K02649]
* PIK3R1 (116750604): phosphatidylinositol 3-kinase regulatory subunit alpha isoform X1 [K02649]
* PIK3R2 (116751944): phosphatidylinositol 3-kinase regulatory subunit beta [K02649]
* ADRA1A (116755634): alpha-1A adrenergic receptor isoform X1 [K04135]
* ADRA1B (116752300): alpha-1B adrenergic receptor [K04136]
* ADRA1D (116740849): alpha-1D adrenergic receptor isoform X1 [K04137]
* ADRA2A (116741630): LOW QUALITY PROTEIN: alpha-2A adrenergic receptor [K04138]
* ADRA2B (116764362): alpha-2B adrenergic receptor [K04139]
* ADRA2C (116753844): alpha-2C adrenergic receptor [K04140]
* ADRB1 (116741698): beta-1 adrenergic receptor [K04141]
* ADRB2 (116752214): beta-2 adrenergic receptor isoform X1 [K04142]
* DRD1 (116750400): D(1A) dopamine receptor [K04144]
* DRD2 (116757987): D(2) dopamine receptor isoform X1 [K04145]
* DRD3 (116753273): D(3) dopamine receptor isoform X1 [K04146]
* DRD4 (116758686): D(4) dopamine receptor [K04147]
* AGTR1 (116753672): type-1 angiotensin II receptor [K04166]
* AGTR2 (116747973): type-2 angiotensin II receptor [K04167]
* CCKAR (116754410): cholecystokinin receptor type A [K04194]
* CCKBR (116758699): gastrin/cholecystokinin type B receptor isoform X1 [K04195]
* MC2R (116738812): adrenocorticotropic hormone receptor isoform X1 [K04200]
* MC3R (116739864): LOW QUALITY PROTEIN: melanocortin receptor 3 [K04201]
* MC4R (116738925): melanocortin receptor 4 [K04202]
* OPRD1 (116758988): delta-type opioid receptor [K04213]
* OPRK1 (116742425): kappa-type opioid receptor [K04214]
* OPRM1 (116763263): mu-type opioid receptor isoform X1 [K04215]
* OPRL1 (116739708): nociceptin receptor isoform X1 [K04216]
* SSTR1 (116748614): somatostatin receptor type 1 [K04217]
* SSTR2 (116746433): somatostatin receptor type 2 [K04218]
* SSTR3 (116761051): somatostatin receptor type 3 [K04219]
* SSTR4 (116740377): LOW QUALITY PROTEIN: somatostatin receptor type 4 [K04220]
* SSTR5 (116740619): somatostatin receptor type 5 [K04221]
* AVPR1A (116760708): vasopressin V1a receptor [K04226]
* AVPR1B (116740562): vasopressin V1b receptor [K04227]
* AVPR2 (116747373): vasopressin V2 receptor isoform X1 [K04228]
* OXTR (116762711): oxytocin receptor [K04229]
* HCRTR1 (116750456): orexin receptor type 1 [K04238]
* HCRTR2 (116762334): orexin receptor type 2 isoform X1 [K04239]
* GPER1 (116740578): G-protein coupled estrogen receptor 1 [K04246]
* FSHR (116764274): follicle-stimulating hormone receptor isoform X1 [K04247]
* LHCGR (116764300): lutropin-choriogonadotropic hormone receptor isoform X1 [K04248]
* TSHR (116750018): thyrotropin receptor isoform X1 [K04249]
* GNRHR (116753820): gonadotropin-releasing hormone receptor isoform X1 [K04280]
* 116739897: thyrotropin-releasing hormone receptor-like [K04282]
* TRHR (116742463): thyrotropin-releasing hormone receptor [K04282]
* 116744776: LOW QUALITY PROTEIN: somatostatin receptor type 3-like [K04282]
* GHSR (116753237): growth hormone secretagogue receptor type 1 [K04284]
* PRLHR (116741232): prolactin-releasing peptide receptor [K04314]
* MCHR1 (116760869): melanin-concentrating hormone receptor 1 [K04320]
* PRKACA (116751566): cAMP-dependent protein kinase catalytic subunit alpha [K04345; EC 2.7.11.11]
* PRKACB (116754197): cAMP-dependent protein kinase catalytic subunit beta isoform X1 [K04345; EC 2.7.11.11]
* GNA12 (116739840): guanine nucleotide-binding protein subunit alpha-12 [K04346]
* GNG12 (116756875): guanine nucleotide-binding protein G(I)/G(S)/G(O) subunit gamma-12 [K04347]
* RAPGEF4 (116757044): LOW QUALITY PROTEIN: rap guanine nucleotide exchange factor 4 [K04351]
* JAK2 (116755422): tyrosine-protein kinase JAK2 isoform X1 [K04447; EC 2.7.10.2]
* SMAD4 (116764896): mothers against decapentaplegic homolog 4 [K04501]
* RHOA (116762804): transforming protein RhoA isoform X1 [K04513]
* 116758168: insulin [K04526]
* INSR (116751331): insulin receptor isoform X1 [K04527; EC 2.7.10.1]
* 116744142: guanine nucleotide-binding protein G(o) subunit alpha [K04534]
* GNB1 (116764574): guanine nucleotide-binding protein G(I)/G(S)/G(T) subunit beta-1 [K04536]
* GNB2 (116739605): LOW QUALITY PROTEIN: guanine nucleotide-binding protein G(I)/G(S)/G(T) subunit beta-2 [K04537]
* GNB4 (116753308): guanine nucleotide-binding protein subunit beta-4 isoform X1 [K04538]
* GNB5 (116748817): guanine nucleotide-binding protein subunit beta-5 isoform X1 [K04539]
* GNG3 (116758798): guanine nucleotide-binding protein G(I)/G(S)/G(O) subunit gamma-3 [K04540]
* GNG4 (116742043): guanine nucleotide-binding protein G(I)/G(S)/G(O) subunit gamma-4 [K04541]
* 116743126: guanine nucleotide-binding protein G(I)\/G(S)\/G(O) subunit gamma-5-like [K04542]
* GNG5 (116753058): guanine nucleotide-binding protein G(I)/G(S)/G(O) subunit gamma-5 [K04542]
* 116763781: guanine nucleotide-binding protein G(I)\/G(S)\/G(O) subunit gamma-5-like [K04542]
* GNG7 (116752047): guanine nucleotide-binding protein G(I)/G(S)/G(O) subunit gamma-7 [K04543]
* GNG8 (116743417): guanine nucleotide-binding protein G(I)/G(S)/G(O) subunit gamma-8 [K04544]
* 116744006: guanine nucleotide-binding protein G(I)\/G(S)\/G(O) subunit gamma-10-like [K04545]
* GNG10 (116755457): guanine nucleotide-binding protein G(I)/G(S)/G(O) subunit gamma-10 [K04545]
* GNG11 (116759883): guanine nucleotide-binding protein G(I)/G(S)/G(O) subunit gamma-11 isoform X1 [K04546]
* GNG13 (116740969): guanine nucleotide-binding protein G(I)/G(S)/G(O) subunit gamma-13 [K04547]
* GNGT1 (116759589): guanine nucleotide-binding protein G(T) subunit gamma-T1 [K04548]
* GNGT2 (116745853): guanine nucleotide-binding protein G(I)/G(S)/G(O) subunit gamma-T2 [K04549]
* CALCR (116759368): calcitonin receptor isoform X1 [K04576]
* CRHR1 (116746306): corticotropin-releasing factor receptor 1 isoform X1 [K04578]
* CRHR2 (116759357): corticotropin-releasing factor receptor 2 isoform X1 [K04579]
* GIPR (116744090): gastric inhibitory polypeptide receptor [K04580]
* GLP1R (116762766): glucagon-like peptide 1 receptor [K04581]
* GCGR (116745803): glucagon receptor [K04583]
* GHRHR (116759383): growth hormone-releasing hormone receptor isoform X1 [K04584]
* PTH1R (116762301): parathyroid hormone/parathyroid hormone-related peptide receptor isoform X1 [K04585]
* VIPR1 (116762086): vasoactive intestinal polypeptide receptor 1 [K04589]
* VIPR2 (116759037): vasoactive intestinal polypeptide receptor 2 isoform X1 [K04590]
* GNAI3 (116749946): guanine nucleotide-binding protein G(i) subunit alpha [K04630]
* GNAI1 (116759318): guanine nucleotide-binding protein G(i) subunit alpha-1 [K04630]
* GNAI2 (116761812): guanine nucleotide-binding protein G(i) subunit alpha-2 isoform X1 [K04630]
* GNAS (116740988): guanine nucleotide-binding protein G(s) subunit alpha isoforms XLas isoform X1 [K04632]
* 116740990: neuroendocrine secretory protein 55-like [K04632]
* GNAQ (116755414): guanine nucleotide-binding protein G(q) subunit alpha [K04634]
* GNA11 (116751212): guanine nucleotide-binding protein subunit alpha-11 [K04635]
* GNA14 (116755415): guanine nucleotide-binding protein subunit alpha-14 [K04636]
* GNA15 (116751182): guanine nucleotide-binding protein subunit alpha-15 isoform X1 [K04637]
* GNA13 (116745371): guanine nucleotide-binding protein subunit alpha-13 [K04639]
* AMH (116752063): muellerian-inhibiting factor [K04665]
* AMHR2 (116760265): LOW QUALITY PROTEIN: anti-Muellerian hormone type-2 receptor [K04672; EC 2.7.11.30]
* BMPR1A (116741641): bone morphogenetic protein receptor type-1A [K04673; EC 2.7.11.30]
* ACVR1 (116756790): activin receptor type-1 [K04675; EC 2.7.11.30]
* SMAD1 (116754434): mothers against decapentaplegic homolog 1 [K04676]
* STAT3 (116745657): signal transducer and activator of transcription 3 isoform X1 [K04692]
* MCHR2 (116763677): LOW QUALITY PROTEIN: melanin-concentrating hormone receptor 2 [K05054]
* LEPR (116742458): leptin receptor [K05062]
* EPOR (116751362): erythropoietin receptor isoform X1 [K05079]
* GHR (116751870): growth hormone receptor isoform X1 [K05080]
* PRLR (116751896): prolactin receptor isoform X1 [K05081]
* MPL (116762830): thrombopoietin receptor [K05082]
* IGF1R (116748753): insulin-like growth factor 1 receptor isoform X1 [K05087; EC 2.7.10.1]
* CCK (116762653): cholecystokinin [K05226]
* POMC (116764385): pro-opiomelanocortin [K05228]
* PMCH (116760910): pro-MCH [K05229]
* SST (116753174): somatostatin [K05237]
* AVP (116740294): vasopressin-neurophysin 2-copeptin [K05242]
* OXT (116740273): oxytocin-neurophysin 1 [K05243]
* HCRT (116744982): orexin [K05246]
* 116758023: follitropin subunit beta [K05250]
* FSHB (116758364): follitropin subunit beta [K05250]
* TSHB (116762615): thyrotropin subunit beta [K05251]
* 116740432: progonadoliberin-2 [K05252]
* GNRH1 (116755710): progonadoliberin-1 [K05252]
* TRH (116762304): thyrotropin releasing hormone isoform X1 [K05253]
* CRH (116742639): corticoliberin [K05256]
* UCN3 (116749901): urocortin-3 [K05257]
* UCN2 (116762895): urocortin-2 [K05257]
* GIP (116746104): gastric inhibitory polypeptide isoform X1 [K05258]
* GCG (116756656): glucagon isoform X1 [K05259]
* GHRH (116740728): somatoliberin [K05260]
* PTH (116758077): parathyroid hormone isoform X1 [K05261]
* VIP (116763583): VIP peptides [K05264]
* MLN (116762502): promotilin isoform X1 [K05265]
* MLNR (116743324): LOW QUALITY PROTEIN: motilin receptor [K05266]
* PRLH (116756398): prolactin-releasing peptide [K05269]
* LEP (116759392): leptin [K05424]
* EPO (116740523): erythropoietin [K05437]
* 116745532: somatotropin [K05438]
* PRL (116762705): prolactin isoform X1 [K05439]
* IGF1 (116760902): LOW QUALITY PROTEIN: insulin-like growth factor I [K05459]
* THRA (116745135): thyroid hormone receptor alpha [K05547]
* SRC (116740153): proto-oncogene tyrosine-protein kinase Src [K05704; EC 2.7.10.2]
* DRD5 (116753925): LOW QUALITY PROTEIN: D(1B) dopamine receptor [K05840]
* PLCB1 (116740640): LOW QUALITY PROTEIN: 1-phosphatidylinositol 4,5-bisphosphate phosphodiesterase beta-1 [K05858; EC 3.1.4.11]
* PLCB4 (116740954): 1-phosphatidylinositol 4,5-bisphosphate phosphodiesterase beta-4 [K05858; EC 3.1.4.11]
* PLCB2 (116749106): 1-phosphatidylinositol 4,5-bisphosphate phosphodiesterase beta-2 isoform X1 [K05858; EC 3.1.4.11]
* PLCB3 (116758215): 1-phosphatidylinositol 4,5-bisphosphate phosphodiesterase beta-3 [K05858; EC 3.1.4.11]
* ITGAV (116757071): integrin alpha-V isoform X1 [K06487]
* ITGB3 (116746035): integrin beta-3 [K06493]
* THPO (116752547): thrombopoietin [K06854]
* IRS2 (116743032): insulin receptor substrate 2 [K07187]
* ADIPOQ (116753255): adiponectin [K07296]
* ADIPOR2 (116760489): adiponectin receptor [K07297]
* ADIPOR1 (116762898): adiponectin receptor [K07297]
* STK11 (116750705): serine/threonine-protein kinase STK11 isoform X1 [K07298; EC 2.7.11.1]
* PRKG1 (116741389): cGMP-dependent protein kinase 1 isoform X1 [K07376; EC 2.7.11.12]
* GNB3 (116760197): guanine nucleotide-binding protein G(I)/G(S)/G(T) subunit beta-3 [K07825]
* GNG2 (116748861): guanine nucleotide-binding protein G(I)/G(S)/G(O) subunit gamma-2 isoform X1 [K07826]
* RAPGEF3 (116761070): rap guanine nucleotide exchange factor 3 isoform X1 [K08014]
* ADCY1 (116759445): adenylate cyclase type 1 [K08041; EC 4.6.1.1]
* ADCY2 (116752275): adenylate cyclase type 2 [K08042; EC 4.6.1.1]
* ADCY3 (116764233): adenylate cyclase type 3 isoform X1 [K08043; EC 4.6.1.1]
* ADCY4 (116749116): adenylate cyclase type 4 isoform X1 [K08044; EC 4.6.1.1]
* ADCY5 (116753224): adenylate cyclase type 5 [K08045; EC 4.6.1.1]
* ADCY6 (116760787): adenylate cyclase type 6 isoform X1 [K08046; EC 4.6.1.1]
* ADCY7 (116744731): adenylate cyclase type 7 [K08047; EC 4.6.1.1]
* ADCY8 (116742406): adenylate cyclase type 8 [K08048; EC 4.6.1.1]
* ADCY9 (116740403): adenylate cyclase type 9 [K08049; EC 4.6.1.1]
* SLC16A10 (116763656): MFS transporter, MCT family, solute carrier family 16 (monocarboxylic acid transporters), member 10 [K08187]
* SLC16A2 (116747946): MFS transporter, MCT family, solute carrier family 16 (monocarboxylic acid transporters), member 2 [K08231]
* THRB (116753013): thyroid hormone receptor beta isoform X1 [K08362]
* RAMP2 (116745810): receptor activity modifying protein 2 [K08448]
* RAMP3 (116759486): receptor activity modifying protein 3 [K08449]
* LHB (116744345): lutropin subunit beta isoform X1 [K08521]
* CGA (116763528): glycoprotein hormones alpha chain [K08522]
* ESR1 (116763684): estrogen receptor [K08550]
* ESR2 (116748380): estrogen receptor beta isoform X1 [K08551]
* APPL1 (116761996): DCC-interacting protein 13-alpha isoform X1 [K08733]
* SLCO1C1 (116760721): solute carrier organic anion transporter family, member 1C [K08747]
* AGT (116742047): angiotensinogen [K09821]
* 116745691: signal transducer and activator of transcription 5A isoform X1 [K11223]
* STAT5B (116745059): signal transducer and activator of transcription 5B isoform X1 [K11224]
* GUCY2C (116761233): heat-stable enterotoxin receptor [K12320; EC 4.6.1.2]
* NPR1 (116763973): atrial natriuretic peptide receptor 1 isoform X1 [K12323; EC 4.6.1.2]
* NPR2 (116755736): atrial natriuretic peptide receptor 2 isoform X1 [K12324; EC 4.6.1.2]
* NPR3 (116751467): atrial natriuretic peptide clearance receptor [K12325]
* 116758013: calcitonin isoform X1 [K12332]
* 116758166: calcitonin gene-related peptide 1-like isoform X1 [K12332]
* 116758188: calcitonin receptor-stimulating peptide 1-like [K12332]
* 116758271: calcitonin receptor-stimulating peptide 2-like [K12332]
* NPPA (116760402): natriuretic peptides A [K12334]
* NPPC (116756862): C-type natriuretic peptide [K12336]
* NOS1 (116738822): nitric oxide synthase, brain [K13240; EC 1.14.13.39]
* BMPR1B (116754357): bone morphogenetic protein receptor type-1B isoform X1 [K13578; EC 2.7.11.30]
* GAST (116745652): gastrin [K13768]
* IGF2 (116758167): LOW QUALITY PROTEIN: insulin-like growth factor II [K13769]
* SLC40A1 (116756795): solute carrier family 40 (iron-regulated transporter), member 1 [K14685]
* HEPH (116747984): hephaestin isoform X1 [K14735; EC 1.16.3.1]
* HEPHL1 (116757659): hephaestin-like protein 1 [K14735; EC 1.16.3.1]
* PDYN (116740027): proenkephalin-B [K15840]
* IRS1 (116756739): insulin receptor substrate 1 [K16172]
* SMAD5 (116751384): mothers against decapentaplegic homolog 5 [K16790]
* SMAD9 (116743059): mothers against decapentaplegic homolog 9 [K16791]
* 116740211: insulin receptor substrate 1-like [K17445]
* IRS4 (116748068): insulin receptor substrate 4 isoform X1 [K17446]
* DIO2 (116749423): type II iodothyronine deiodinase isoform X1 [K17904; EC 1.21.99.4]
* PENK (116742556): proenkephalin-A [K18832]
* PRKG2 (116754313): cGMP-dependent protein kinase 2 isoform X1 [K19477; EC 2.7.11.12]
* PTHLH (116760002): parathyroid hormone-related hormone [K22608]
* HAMP (116744644): hepcidin [K23106]
* UCN (116764739): urocortin [K23142]
* GUCA2A (116743218): guanylate cyclase activator 2 [K25556]
* GUCA2B (116743715): guanylate cyclase activator 2 [K25556]
* PNOC (116755339): prepronociceptin [K25696]
